A KEGG organism pathway
Organism: Actinobacillus equuli subsp. equuli (Prokaryotes > Bacteria > other Gammaproteobacteria > Actinobacillus)
Derived from the reference map by orthology, which does not show that the pathway is active here.

Reaction sequence 1
1) D-Glucose 1-phosphate => dTDP-glucose. dTTP + D-Glucose 1-phosphate <=> Diphosphate + dTDP-glucose (R02328, EC 2.7.7.24). Catalysed by glucose-1-phosphate thymidylyltransferase: ACEE_10860.
2) dTDP-glucose => dTDP-4-oxo-6-deoxy-D-glucose. dTDP-glucose <=> dTDP-4-oxo-6-deoxy-D-glucose + H2O (R06513, EC 4.2.1.46). Catalysed by dTDP-glucose 4,6-dehydratase: ACEE_10855.
3) dTDP-4-oxo-6-deoxy-D-glucose => dTDP-4-amino-4,6-dideoxy-D-galactose. dTDP-4-amino-4,6-dideoxy-D-galactose + 2-Oxoglutarate <=> dTDP-4-oxo-6-deoxy-D-glucose + L-Glutamate (R04438, EC 2.6.1.59). Catalysed by dTDP-4-amino-4,6-dideoxygalactose transaminase: ACEE_09210.
4) dTDP-4-amino-4,6-dideoxy-D-galactose => dTDP-4-acetamido-4,6-dideoxy-alpha-D-galactose. Acetyl-CoA + dTDP-4-amino-4,6-dideoxy-D-galactose <=> CoA + dTDP-4-acetamido-4,6-dideoxy-alpha-D-galactose (R10142, EC 2.3.1.210). Catalysed by dTDP-4-amino-4,6-dideoxy-D-galactose acyltransferase: ACEE_09215.

Reaction sequence 2
1) UDP-N-acetyl-alpha-D-glucosamine => N-Acetyl-D-mannosamine. UDP-N-acetyl-alpha-D-glucosamine + H2O <=> N-Acetyl-D-mannosamine + UDP (R00414, EC 3.2.1.183). Catalysed by UDP-N-acetylglucosamine 2-epimerase (hydrolysing): ACEE_01055.
2) N-Acetyl-D-mannosamine => N-Acetylneuraminate. N-Acetylneuraminate + Orthophosphate <=> N-Acetyl-D-mannosamine + Phosphoenolpyruvate + H2O (R01804, EC 2.5.1.56). Catalysed by N-acetylneuraminate synthase: ACEE_01045.
3) N-Acetylneuraminate <=> CMP-N-acetylneuraminate. CTP + N-Acetylneuraminate <=> Diphosphate + CMP-N-acetylneuraminate (R01117, EC 2.7.7.43). Catalysed by N-acylneuraminate cytidylyltransferase: ACEE_01050.

Reaction sequence 3
1) UDP-N-acetyl-alpha-D-glucosamine <=> UDP-N-acetyl-D-mannosamine (R00420, EC 5.1.3.14). Catalysed by UDP-N-acetylglucosamine 2-epimerase (non-hydrolysing): ACEE_09225.
2) UDP-N-acetyl-D-mannosamine => UDP-N-acetyl-D-mannosaminouronate. UDP-N-acetyl-D-mannosamine + 2 NAD+ + H2O <=> UDP-N-acetyl-D-mannosaminouronate + 2 NADH + 2 H+ (R03317, EC 1.1.1.336). Catalysed by UDP-N-acetyl-D-mannosaminuronic acid dehydrogenase: ACEE_09220.

Further reactions
N-Acetyl-D-mannosamine 6-phosphate <=> N-Acetylneuraminate 9-phosphate. N-Acetylneuraminate 9-phosphate + Orthophosphate <=> N-Acetyl-D-mannosamine 6-phosphate + Phosphoenolpyruvate + H2O (R04435, EC 2.5.1.56). Catalysed by N-acetylneuraminate synthase: ACEE_01045.
N-Glycoloyl-neuraminate <=> CMP-N-glycoloylneuraminate. CTP + N-Glycoloyl-neuraminate <=> Diphosphate + CMP-N-glycoloylneuraminate (R04215, EC 2.7.7.43). Catalysed by N-acylneuraminate cytidylyltransferase: ACEE_01050.
D-Glucose 1-phosphate <=> UDP-glucose. UTP + D-Glucose 1-phosphate <=> Diphosphate + UDP-glucose (R00289, EC 2.7.7.9). Catalysed by UTP--glucose-1-phosphate uridylyltransferase: ACEE_03770.
N-Acetyl-alpha-D-glucosamine 1-phosphate => UDP-N-acetyl-alpha-D-glucosamine. UTP + N-Acetyl-alpha-D-glucosamine 1-phosphate <=> Diphosphate + UDP-N-acetyl-alpha-D-glucosamine (R00416, EC 2.7.7.23). Catalysed by bifunctional UDP-N-acetylglucosamine pyrophosphorylase / glucosamine-1-phosphate N-acetyltransferase: glmU (ACEE_04195).

Other genes on the map
ACEE_00160: UDP-glucose 4-epimerase [K01784; EC 5.1.3.2]
ACEE_10805: UDP-galactopyranose mutase [K01854; EC 5.4.99.9]
ACEE_10970: mannose-6-phosphate isomerase [K01809; EC 5.3.1.8]
ACEE_04180: alpha-D-phosphohexomutase [K01840; EC 5.4.2.8]

The pathway described above: O-Antigen nucleotide sugar biosynthesis - Actinobacillus equuli subsp. equuli
KEGG pathway aeu00541
Class: Metabolism > Glycan biosynthesis and metabolism

Modules complete in this genome
CMP-KDO biosynthesis, ribulose-5P => CMP-KDO (M00063)
ADP-LDmanHep biosynthesis, sedoheptulose-7P => ADP-LDmanHep (M00064)
CMP-Neu5Ac biosynthesis, bacteria, UDP-GlcNAc => CMP-Neu5Ac (M00922)
UDP-ManNAcA biosynthesis, UDP-GlcNAc => UDP-ManNAcA (M01014)
dTDP-D-Fuc4NAc biosynthesis, Glc-1P => dTDP-D-Fuc4NAc (M01025)
